# Novobiocin biosynthesis - Mesorhizobium opportunistum
KEGG pathway mop00401
Organism: Mesorhizobium opportunistum (Prokaryotes > Bacteria > Alphaproteobacteria > Mesorhizobium)
The steps and any description are KEGG's general ones. This genome's genes are matched to them by orthology.
Class: Metabolism > Biosynthesis of other secondary metabolites

Reactions
* L-Tyrosine <=> 3-(4-Hydroxyphenyl)pyruvate. L-Tyrosine + 2-Oxoglutarate <=> 3-(4-Hydroxyphenyl)pyruvate + L-Glutamate (R00734, EC 2.6.1.1, 2.6.1.9). Catalysed by aspartate aminotransferase: Mesop_2388, Mesop_2807, Mesop_1955; aspartate aminotransferase: Mesop_4526; histidinol-phosphate aminotransferase: Mesop_1583, Mesop_5344, Mesop_5953.
* Prephenate => 3-(4-Hydroxyphenyl)pyruvate. Prephenate + NAD+ <=> 3-(4-Hydroxyphenyl)pyruvate + CO2 + NADH + H+ (R01728, EC 1.3.1.12). Catalysed by cyclohexadieny/prephenate dehydrogenase: Mesop_1584.
